A KEGG organism pathway
Organism: Bradyrhizobium zaerense LLZ17
Derived from the reference map by orthology, which does not show that the pathway is active here.
Only part of this genome's gene assignments is listed here.

[Reactions]
* Acetyl-CoA => Malonyl-CoA. ATP + Acetyl-CoA + HCO3- <=> ADP + Orthophosphate + Malonyl-CoA (R00742, EC 6.4.1.2). Catalysed by acetyl-CoA carboxylase, biotin carboxylase subunit: accC (AB8Z38_07900).
* Fumarate <=> (S)-Malate. (S)-Malate <=> Fumarate + H2O (R01082, EC 4.2.1.2). Catalysed by fumarate hydratase, class II: fumC (AB8Z38_33245).
* Pyruvate => Phosphoenolpyruvate. ATP + Pyruvate + Orthophosphate <=> AMP + Phosphoenolpyruvate + Diphosphate (R00206, EC 2.7.9.1). Catalysed by pyruvate, orthophosphate dikinase: ppdK (AB8Z38_14765).
* Succinate => Succinyl-CoA. ATP + Succinate + CoA <=> ADP + Orthophosphate + Succinyl-CoA (R00405, EC 6.2.1.5). Catalysed by succinyl-CoA synthetase alpha subunit: sucD (AB8Z38_22365); succinyl-CoA synthetase beta subunit: sucC (AB8Z38_22375).
* 10-Formyltetrahydrofolate => 5,10-Methenyltetrahydrofolate. 5,10-Methenyltetrahydrofolate + H2O <=> 10-Formyltetrahydrofolate + H+ (R01655, EC 3.5.4.9). Catalysed by methylenetetrahydrofolate dehydrogenase (NADP+) / methenyltetrahydrofolate cyclohydrolase: folD (AB8Z38_22815).
* 5,10-Methenyltetrahydrofolate => 5,10-Methylenetetrahydrofolate. 5,10-Methylenetetrahydrofolate + NADP+ <=> 5,10-Methenyltetrahydrofolate + NADPH (R01220, EC 1.5.1.5). Catalysed by methylenetetrahydrofolate dehydrogenase (NADP+) / methenyltetrahydrofolate cyclohydrolase: folD.

Name of this pathway: Carbon fixation pathways in prokaryotes - Bradyrhizobium zaerense LLZ17
KEGG pathway bral00720
Class: Metabolism > Energy metabolism
